Organism: Nitrosopumilus zosterae. Proteins placed by automatic annotation (unreviewed entries).

Sub-pathway: CoA from (R)-pantothenate
Step 3 of 5: phosphopantothenoylcysteine decarboxylase (EC 4.1.1.36); phosphopantothenate--cysteine ligase (CTP) (EC 6.3.2.5). Genes: coaBC (NZNM25_16900, A0A2S2KTE0)
  N-[(R)-4-phosphopantothenoyl]-L-cysteine + H(+) = (R)-4'-phosphopantetheine + CO2 [RHEA:16793]
  (R)-4'-phosphopantothenate + L-cysteine + CTP = N-[(R)-4-phosphopantothenoyl]-L-cysteine + CMP + diphosphate + H(+) [RHEA:19397]
Step 4 of 5: pantetheine-phosphate adenylyltransferase (EC 2.7.7.3). Genes: coaD (NZNM25_11490, A0A2S2KSC7)
  (R)-4'-phosphopantetheine + ATP + H(+) = 3'-dephospho-CoA + diphosphate [RHEA:19801]

Not placed at a step:
Member: 3-methyl-2-oxobutanoate hydroxymethyltransferase (EC 2.1.2.11). Genes: panB (NZNM25_16890, A0A2S2KTV8)
  (6R)-5,10-methylene-5,6,7,8-tetrahydrofolate + 3-methyl-2-oxobutanoate + H2O = 2-dehydropantoate + (6S)-5,6,7,8-tetrahydrofolate [RHEA:11824]
Member: 4-phosphopantoate--beta-alanine ligase (EC 6.3.2.36). Genes: NZNM25_16880 (A0A2S2KTL2)
  (R)-4-phosphopantoate + beta-alanine + ATP = (R)-4'-phosphopantothenate + AMP + diphosphate + H(+) [RHEA:27930]
Member: pantoate kinase (EC 2.7.1.169). Genes: NZNM25_16870 (A0A2S2KTD5)
  (R)-pantoate + ATP = (R)-4-phosphopantoate + ADP + H(+) [RHEA:28246]
Member: GTP-dependent dephospho-CoA kinase (EC 2.7.1.237). Genes: NZNM25_08730 (A0A2S2KQZ3)
  3'-dephospho-CoA + GTP = GDP + CoA + H(+) [RHEA:61156]

Pathway: coenzyme A biosynthesis (cofactor biosynthesis) in Nitrosopumilus zosterae.
